One subsystem of Gut microbiome atlas model msp_0034, a genome-scale metabolic model of [Faecalibacterium] sp. CAG:74 (metagenomic species pangenome msp_0034): 13 reactions.
The model file names no subsystems; reactions are grouped by the subsystem or pathway that their identifiers have in BiGG, VMH, KEGG or MetaCyc, so a group may be only a fragment of its pathway.

- 2-Oxoglutarate + L-Tyrosine ⇌ L-Glutamate + p-hydroxyphenylpyruvate in the cytosol. L-Tyrosine:2-oxoglutarate aminotransferase (EC 2.6.1.1, 2.6.1.1, 2.6.1.9, 2.6.1.5, 2.6.1.57, 2.6.1.9), no gene assigned.
- ATP + CoA + H+ + Succinylbenzoate → PPi + AMP + Succinylbenzoyl-CoA in the cytosol. O-Succinylbenzoate:CoA ligase (AMP-forming) (EC 6.2.1.26), no gene assigned.
- S-Adenosyl-L-methionine + 2-Octaprenyl-6-hydroxyphenol → S-Adenosyl-homocysteine + H+ + 2-Octaprenyl-6-methoxyphenol in the cytosol. 2-octaprenyl-6-hydroxyphenol methylase (EC 2.1.1.64), no gene assigned.
- S-Adenosyl-L-methionine + 2-Octaprenyl-3-methyl-5-hydroxy-6-methoxy-1,4-benzoquinone ⇌ S-Adenosyl-homocysteine + Ubiquinone-8 in the cytosol. 3-demethylubiquinone-9 3-o-methyltransferase (EC 2.1.1.64), no gene assigned.
- S-Adenosyl-L-methionine + 3-Polyprenylcatechol ⇌ S-Adenosyl-homocysteine + 2-Polyprenyl-6-methoxyphenol in the cytosol. S-adenosyl-L-methionine:3-polyprenylcatechol 1-O-methyltransferase (EC 2.1.1.-), no gene assigned.
- S-Adenosyl-L-methionine + 2-Octaprenyl-6-methoxy-1,4-benzoquinone → S-Adenosyl-homocysteine + H+ + 2-Octaprenyl-3-methyl-6-methoxy-1,4-benzoquinone in the cytosol. rxn03397 (EC 2.1.1.-), no gene assigned.
- S-Adenosyl-L-methionine + Demethylphylloquinone → S-Adenosyl-homocysteine + H+ + Vitamin K1 in the cytosol. rxn04674 (EC 2.1.1.-), no gene assigned.
- S-Adenosyl-L-methionine + gamma-Tocopherol → S-Adenosyl-homocysteine + H+ + Vitamin E in the cytosol. S-adenosyl-L-methionine:gamma-tocopherol 5-O-methyltransferase (EC 2.1.1.95), no gene assigned.
- S-Adenosyl-L-methionine + H+ + 2dmmq7 → S-Adenosyl-homocysteine + mql7 in the cytosol. s-adenosylmethione:2-demethylmenaquinol methyltransferase (EC 2.1.1.-), no gene assigned.
- S-Adenosyl-L-methionine + 2-Methyl-6-phytylquinol → S-Adenosyl-homocysteine + H+ + 2,3-Dimethyl-5-phytylquinol in the cytosol. rxn07332 (EC 2.1.1.-, 2.1.1.295), no gene assigned.
- S-Adenosyl-L-methionine + delta-Tocopherol → S-Adenosyl-homocysteine + H+ + beta-Tocopherol in the cytosol. rxn07335 (EC 2.1.1.95), no gene assigned.
- 2-Oxoglutarate + H+ + Isochorismate → CO2 + 2-Succinyl-5-enolpyruvyl-6-hydroxy-3-cyclohexene-1-carboxylate in the cytosol. 2-succinyl-5-enolpyruvyl-6-hydroxy-3-cyclohexene-1-carboxylate (EC 2.2.1.9), no gene assigned.
- 2-Succinyl-5-enolpyruvyl-6-hydroxy-3-cyclohexene-1-carboxylate → Pyruvate + SHCHC in the cytosol. 2-succinyl-6-hydroxy-2,4-cyclohexadiene-1-carboxylate synthase (EC 4.2.99.20), no gene assigned.

Subsystem: Ubiquinone and other terpenoid-quinone biosynthesis